Organism: Motilibacter peucedani. Proteins placed by automatic annotation (unreviewed entries).

Sub-pathway: AMP from IMP
Step 1 of 2: adenylosuccinate synthase (EC 6.3.4.4). Genes: purA (CLV35_2171, A0A420XR38)
  IMP + L-aspartate + GTP = N(6)-(1,2-dicarboxyethyl)-AMP + GDP + phosphate + 2 H(+) [RHEA:15753]
Step 2 of 2: adenylosuccinate lyase (EC 4.3.2.2). Genes: CLV35_2163 (A0A420XR47)
  (2S)-2-[5-amino-1-(5-phospho-beta-D-ribosyl)imidazole-4-carboxamido]succinate = 5-amino-1-(5-phospho-beta-D-ribosyl)imidazole-4-carboxamide + fumarate [RHEA:23920]
  N(6)-(1,2-dicarboxyethyl)-AMP = fumarate + AMP [RHEA:16853]

Pathway: AMP biosynthesis via de novo pathway (purine metabolism) in Motilibacter peucedani.
